Lipid IV(A) biosynthesis in Mariprofundus ferrinatatus

Class: Glycolipid biosynthesis. Proteins placed by automatic annotation (unreviewed entries).

Sub-pathway: lipid IV(A) from (3R)-3-hydroxytetradecanoyl-[acyl-carrier-protein] and UDP-N-acetyl-alpha-D-glucosamine
Step 1 of 6: acyl-[acyl-carrier-protein]--UDP-N-acetylglucosamine O-acyltransferase (EC 2.3.1.129). Genes: lpxA (Ga0123462_1471, A0A2K8LBP3)
  a (3R)-hydroxyacyl-[ACP] + UDP-N-acetyl-alpha-D-glucosamine = a UDP-3-O-[(3R)-3-hydroxyacyl]-N-acetyl-alpha-D-glucosamine + holo-[ACP] [RHEA:67812]
Step 2 of 6: UDP-3-O-acyl-N-acetylglucosamine deacetylase (EC 3.5.1.108). Genes: lpxC (Ga0123462_1838, A0A2K8L9V0)
  a UDP-3-O-[(3R)-3-hydroxyacyl]-N-acetyl-alpha-D-glucosamine + H2O = a UDP-3-O-[(3R)-3-hydroxyacyl]-alpha-D-glucosamine + acetate [RHEA:67816]
Step 6 of 6: tetraacyldisaccharide 4'-kinase (EC 2.7.1.130). Genes: lpxK (Ga0123462_1044, A0A2K8L7R6)
  a lipid A disaccharide + ATP = a lipid IVA + ADP + H(+) [RHEA:67840]
